Organism: Capsicum annuum
Source: CannuumCyc enzyme list, placed on PMN pathways by enzyme name (computationally predicted pathway/genome database)

Steps:
1. pyruvate + phosphate + ATP <=> H+ + phosphoenolpyruvate + AMP + diphosphate (EC 2.7.9.1)
   enzyme: pyruvate phosphate dikinase, encoded by CA01g23570
2. phosphoenolpyruvate + hydrogen carbonate => phosphate + oxaloacetate (EC 4.1.1.31)
   enzyme: phosphoenolpyruvate carboxylase, encoded by CA10g01650, CA05g09520, CA07g14650, CA07g17160, CA09g12650
3. acetyl-CoA + H2O + oxaloacetate => citrate + coenzyme A + H+ (EC 2.3.3.3, 2.3.3.16, 2.3.3.1)
   enzyme: citrate synthase, encoded by CA01g26380, CA00g68650, CA00g68670, CA09g13800
4. citrate <=> cis-aconitate + H2O (EC 4.2.1.3)
   enzyme: aconitase, encoded by CA07g11880, CA07g11890, CA07g19040, CA09g07410, CA09g07420
5. cis-aconitate + H2O <=> D-threo-isocitrate (EC 4.2.1.3)
   enzyme: aconitase, encoded by CA07g11880, CA07g11890, CA07g19040, CA09g07410, CA09g07420
6. D-threo-isocitrate + NADP+ <=> 2-oxoglutarate + CO2 + NADPH (EC 1.1.1.42)
   enzyme: isocitrate dehydrogenase, encoded by CA10g09750, CA10g17750, CA12g01280, CA12g01610, CA12g12390, CA02g21120, CA01g09940, CA01g19560, CA02g03050, CA02g23730, CA02g23740, CA02g29820, CA03g09800, CA07g08570, CA07g20030, CA08g01590, CA08g05360
7. NAD+ + D-threo-isocitrate => 2-oxoglutarate + NADH + CO2 (EC 1.1.1.286, 1.1.1.41)
   enzyme: isocitrate dehydrogenase, encoded by CA10g09750, CA10g17750, CA12g01280, CA12g01610, CA12g12390, CA02g21120, CA01g09940, CA01g19560, CA02g03050, CA02g23730, CA02g23740, CA02g29820, CA03g09800, CA07g08570, CA07g20030, CA08g01590, CA08g05360
   follows step 5
8. 2-oxoglutarate + L-glutamine + 2 reduced ferredoxin [iron-sulfur] cluster + 2 H+ => 2 L-glutamate + 2 oxidized ferredoxin [iron-sulfur] cluster (EC 1.4.7.1)
   no enzyme is linked to this step in the database
   follows step 6
9. ammonium + L-glutamate + ATP => H+ + L-glutamine + ADP + phosphate (EC 6.3.1.2)
   enzyme: glutamine synthetase, encoded by CA10g15780, CA10g15810, CA10g16390, CA12g02230, CA01g24340, CA05g01850, CA05g12940

Genes (39): CA01g23570, CA10g01650, CA05g09520, CA07g14650, CA07g17160, CA09g12650, CA01g26380, CA00g68650, CA00g68670, CA09g13800, CA07g11880, CA07g11890, CA07g19040, CA09g07410, CA09g07420, CA10g09750, CA10g17750, CA12g01280, CA12g01610, CA12g12390, CA02g21120, CA01g09940, CA01g19560, CA02g03050, CA02g23730, CA02g23740, CA02g29820, CA03g09800, CA07g08570, CA07g20030, CA08g01590, CA08g05360, CA10g15780, CA10g15810, CA10g16390, CA12g02230, CA01g24340, CA05g01850, CA05g12940

The pathway described above is: L-glutamine biosynthesis III

Identifier: PWY-6549
Synonyms: L-glutamine biosynthesis (nitrogen remobilization from senescing leaves); glutamine biosynthesis (nitrogen remobilization from senescing leaves)
Pathway class: L-glutamine Biosynthesis
Linked pathways: pyruvate -> alanine degradation III
Evidence in the reference record: experimental
References: PMID 20202167

Summary (from the reference record of this pathway):
General Background In plants, the protein levels in seeds influence seed survival in natural settings and help determine the seeds' nutritional value and processing properties when they are grown for human and animal consumption. A large fraction of this protein content may be derived from the remobilization of nitrogen from proteins in senescing leaves [PMID 11244107, 16690166, 17244043]. This nitrogen can be transported in the form of amino acids, prinicipally glutamine, through the phloem. Improving the efficiency of this process could lead to the production of seed-based crops with higher protein levels [PMID 20202167]. One of the enzymes in this pathway, pyruvate, orthodiphosphate dikinase (PPDK), plays a prominent role in photosynthesis in C4 plants such as Zea mays (maize), yet it is also expressed in C3 plants, such as Arabidopsis thaliana col. This pathway may help to explain the physiological function of PPDK in C3 plants [PMID 20202167]. Interestingly, in all plant species studied to date, both a cytosolic and a chloroplastic isoform of the PPDK enzyme are generated from alternative promoters upstream of the same chromosomal locus. Over-expression of the cytosolic form of this enzyme in Arabidopsis during senescence can lead to an increase in seed weight and seed nitrogen content indicating that this form of the enzyme may be important for nitrogen remobilization [PMID 20202167]. About This Pathway Portions of this pathway likely occurs in several subcellular compartments, notably, the cytosol, mitochondria, and chloroplast. The pyruvate that initally feeds into this pathway may be derived from the deamination of some amino acids, such as threonine, glycine, serine, alanine, and cysteine. Starting with pyruvate, after the sequential activities of cytosolic PPDK and PEP carboxylase, the oxaloacetate (OAA) produced can flow into the TCA cycle in the mitochondria where it can be converted to citrate. The citrate may be metabolized in the mitochondria or the cytosol by aconitase. The subsequent transformation of isocitrate into 2-oxoglutarate can be catalyzed by NAD+-dependent isocitrate dehydrogenase in the mitochondria [PMID 16527867] or by NADP+-dependent isocitrate dehydrogenase in the cytosol [PMID 20199623, 20202167]. In the chloroplast, this 2-oxoglutarate carbon skeleton can then be transformed into a nitrogen-transporting amino acid by the activities of glutamate synthase and glutamine synthase. The resulting L-glutamine can then be exported to seeds through the phloem [PMID 20202167].
